MapMan bin: Protein homeostasis > proteolysis > metallopeptidase activities > M3-class metalloprotease
Species: Fragaria vesca
Database: MapMan bin assignment (PLAZA 5.0)
Identifier: 19.4.5.1
Parent bin: Protein homeostasis > proteolysis > metallopeptidase activities

Genes assigned to this bin (3):
- FvH4_1g19050
- FvH4_4g24570
- FvH4_7g27930
